Organism: Desulfosporosinus metallidurans. Proteins placed by automatic annotation (unreviewed entries).

Member: beta-ketoacyl-[acyl-carrier-protein] synthase III (EC 2.3.1.180); branched-chain beta-ketoacyl-[acyl-carrier-protein] synthase (EC 2.3.1.300). Genes: fabH (DSOL_0576, A0A1Q8R1L0)
  malonyl-[ACP] + acetyl-CoA + H(+) = 3-oxobutanoyl-[ACP] + CO2 + CoA [RHEA:12080]
  2-methylpropanoyl-CoA + malonyl-[ACP] + H(+) = 4-methyl-3-oxopentanoyl-[ACP] + CO2 + CoA [RHEA:42268]
  3-methylbutanoyl-CoA + malonyl-[ACP] + H(+) = 5-methyl-3-oxohexanoyl-[ACP] + CO2 + CoA [RHEA:42272]
  (2S)-2-methylbutanoyl-CoA + malonyl-[ACP] + H(+) = (4S)-4-methyl-3-oxohexanoyl-[ACP] + CO2 + CoA [RHEA:42276]
Member: 3-oxoacyl-[acyl-carrier-protein] reductase (EC 1.1.1.100). Genes: DSOL_0573 (A0A1Q8R135)
  a (3R)-hydroxyacyl-[ACP] + NADP(+) = a 3-oxoacyl-[ACP] + NADPH + H(+) [RHEA:17397]
Member: beta-ketoacyl-[acyl-carrier-protein] synthase I (EC 2.3.1.41); beta-ketoacyl-[acyl-carrier-protein] synthase II (EC 2.3.1.179). Genes: DSOL_0570 (A0A1Q8R142)
  a fatty acyl-[ACP] + malonyl-[ACP] + H(+) = a 3-oxoacyl-[ACP] + holo-[ACP] + CO2 [RHEA:22836]
  (9Z)-hexadecenoyl-[ACP] + malonyl-[ACP] + H(+) = 3-oxo-(11Z)-octadecenoyl-[ACP] + holo-[ACP] + CO2 [RHEA:55040]
Other members. Genes: DSOL_1801 (A0A1Q8QY18), acpP (DSOL_0572, A0A1Q8R180)

Pathway: fatty acid biosynthesis (lipid metabolism) in Desulfosporosinus metallidurans.
